N(7)-methylguanine-tRNA biosynthesis in Plesiocystis pacifica SIR-1

Class: tRNA modification. Proteins placed by automatic annotation (unreviewed entries).

Member: tRNA (guanine(46)-N(7))-methyltransferase (EC 2.1.1.33). Genes: trmB (PPSIR1_33064, A6GJ44)
  guanosine(46) in tRNA + S-adenosyl-L-methionine = N(7)-methylguanosine(46) in tRNA + S-adenosyl-L-homocysteine [RHEA:42708]
